MapMan bin: Photosynthesis > photorespiration
Species: Carica papaya
Database: MapMan bin assignment (PLAZA 5.0)
Identifier: 1.3
Parent bin: Photosynthesis
Child terms with annotated genes: Photosynthesis > photorespiration > phosphoglycolate phosphatase (2); Photosynthesis > photorespiration > glycolate oxidase (1); Photosynthesis > photorespiration > aminotransferase activities (2); Photosynthesis > photorespiration > glycine decarboxylase complex (5); Photosynthesis > photorespiration > serine hydroxymethyltransferase (SHM) (4); Photosynthesis > photorespiration > hydroxypyruvate reductase activities (4); Photosynthesis > photorespiration > glycerate kinase (1); Photosynthesis > photorespiration > glycerate:glycolate transporter (1)

Photosynthesis > photorespiration > phosphoglycolate phosphatase (2):
Cpa.g.sc27.211, Cpa.g.sc88.41

Photosynthesis > photorespiration > glycolate oxidase (1):
- Cpa.g.sc17.9

Photosynthesis > photorespiration > aminotransferase activities (2):
Cpa.g.sc33.7 Cpa.g.sc892.2

Photosynthesis > photorespiration > glycine decarboxylase complex (5):
Cpa.g.sc135.6, Cpa.g.sc146.65, Cpa.g.sc152.29, Cpa.g.sc7.178, Cpa.g.sc90.60

Photosynthesis > photorespiration > serine hydroxymethyltransferase (SHM) (4):
Cpa.g.sc30.43, Cpa.g.sc157.47, Cpa.g.sc49.118, Cpa.g.sc129.14

Photosynthesis > photorespiration > hydroxypyruvate reductase activities (4):
- Cpa.g.sc20.87
- Cpa.g.sc46.191
- Cpa.g.sc586.1
- Cpa.g.sc586.2

Photosynthesis > photorespiration > glycerate kinase (1):
- Cpa.g.sc10.174

Photosynthesis > photorespiration > glycerate:glycolate transporter (1):
- Cpa.g.sc757.1
